Organism: Actinacidiphila glaucinigra. Proteins placed by automatic annotation (unreviewed entries).

Sub-pathway: L-glutamate from L-proline
Step 1 of 2: proline dehydrogenase (EC 1.5.5.2). Genes: SAMN05216252_108148 (A0A239H1X2)
  L-proline + a quinone = (S)-1-pyrroline-5-carboxylate + a quinol + H(+) [RHEA:23784]
Step 2 of 2: L-glutamate gamma-semialdehyde dehydrogenase (EC 1.2.1.88). Genes: SAMN05216252_108147 (A0A239H188)
  L-glutamate 5-semialdehyde + NAD(+) + H2O = L-glutamate + NADH + 2 H(+) [RHEA:30235]

Pathway: L-proline degradation into L-glutamate (amino-acid degradation) in Actinacidiphila glaucinigra.
